AGORA2 Campylobacter coli 14983A: ROS detoxification
Organism: Campylobacter coli 14983A
3 reactions and 4 genes.

1. Superoxide Dismutase (SPODM), EC 1.15.1.1
   2 proton + 2 superoxide => Hydrogen peroxide + O2  (cytosol)
   Genes: CC14983A_RS08705
   KEGG R00275; MetaNetX MNXR104498

2. hydrogen peroxide reductase (thioredoxin) (THIORDXi), EC 1.11.1.7
   Hydrogen peroxide + Reduced thioredoxin => 2 Water + Oxidized thioredoxin  (cytosol)
   Genes: CC14983A_RS08820
   MetaNetX MNXR84323

3. Hydrogen-Peroxide:Hydrogen-Peroxide Oxidoreductase Ec:1.11.1.6 (r0010)
   2 Hydrogen peroxide => 2 Water + O2  (cytosol)
   Genes: CC14983A_RS01900 or CC14983A_RS01085
   MetaNetX MNXR1045